EMBL GEMs Zymomonas mobilis subsp pomaceae ATCC 29192: Citric Acid Cycle
Organism: Zymomonas mobilis subsp pomaceae ATCC 29192
8 reactions and 8 genes.
The model file names no subsystems; reactions are grouped by the subsystem or pathway that their identifiers have in BiGG, VMH, KEGG or MetaCyc, so a group may be only a fragment of its pathway.

1. Fumarate reductase (FRD3), EC 1.3.99.1
   2-Demethylmenaquinol 8 + Fumarate => 2-Demethylmenaquinone 8 + Succinate  (cytosol)

2. Succinyl-CoA synthetase (ADP-forming) (SUCOAS), EC 6.2.1.5
   ATP + CoA + Succinate <=> ADP + Phosphate + Succinyl-CoA  (cytosol)
   Genes: WP_013933951.1 and WP_013934888.1

3. Fumarase (FUM), EC 4.2.1.2
   Fumarate + H2O <=> L-Malate  (cytosol)
   Genes: WP_013933337.1

4. Malate dehydrogenase (MDH), EC 1.1.1.37
   L-Malate + NAD+ <=> H+ + NADH + Oxaloacetate  (cytosol)
   Genes: WP_013945611.1

5. Citrate synthase (CS), EC 2.3.3.3
   Acetyl-CoA + H2O + Oxaloacetate => Citrate + CoA + H+  (cytosol)
   Genes: WP_013934473.1

6. Aconitase (ACONT), EC 4.2.1.3
   Citrate <=> Isocitrate  (cytosol)
   Genes: WP_013933974.1

7. Isocitrate dehydrogenase (NADP) (ICDHyr), EC 1.1.1.42
   Isocitrate + NADP+ <=> 2-Oxoglutarate + CO2 + NADPH  (cytosol)
   Genes: WP_013933973.1

8. Citrate lyase (CITL), EC 4.1.3.6
   Citrate => Acetate + Oxaloacetate  (cytosol)
   Genes: WP_013934028.1